L-arginine biosynthesis in Aerococcus sanguinicola

Class: Amino-acid biosynthesis. Proteins placed by automatic annotation (unreviewed entries).

Sub-pathway: N(2)-acetyl-L-ornithine from L-glutamate
Step 1 of 4: amino-acid N-acetyltransferase (EC 2.3.1.1); glutamate N-acetyltransferase (EC 2.3.1.35). Genes: argJ (AWM72_08970, A0A0X8FCM0)
  L-glutamate + acetyl-CoA = N-acetyl-L-glutamate + CoA + H(+) [RHEA:24292]
  N(2)-acetyl-L-ornithine + L-glutamate = N-acetyl-L-glutamate + L-ornithine [RHEA:15349]
Step 2 of 4: acetylglutamate kinase (EC 2.7.2.8). Genes: argB (AWM72_08975, A0A0X8FCZ9)
  N-acetyl-L-glutamate + ATP = N-acetyl-L-glutamyl 5-phosphate + ADP [RHEA:14629]
Step 3 of 4: N-acetyl-gamma-glutamyl-phosphate reductase (EC 1.2.1.38). Genes: argC (AWM72_08980, A0A0X8FCM2)
  N-acetyl-L-glutamate 5-semialdehyde + phosphate + NADP(+) = N-acetyl-L-glutamyl 5-phosphate + NADPH + H(+) [RHEA:21588]
Step 4 of 4: acetylornithine transaminase (EC 2.6.1.11). Genes: argD (AWM72_08965, A0A0X8FD00)
  N(2)-acetyl-L-ornithine + 2-oxoglutarate = N-acetyl-L-glutamate 5-semialdehyde + L-glutamate [RHEA:18049]

Sub-pathway: carbamoyl phosphate from bicarbonate
Step 1 of 1: carbamoyl-phosphate synthase (glutamine-hydrolyzing) (EC 6.3.5.5). Genes: carA (AWM72_08430, A0A109RF99)
  hydrogencarbonate + L-glutamine + 2 ATP + H2O = carbamoyl phosphate + L-glutamate + 2 ADP + phosphate + 2 H(+) [RHEA:18633]
  L-glutamine + H2O = L-glutamate + NH4(+) [RHEA:15889]
Step 1 of 1: carbamoyl-phosphate synthase (glutamine-hydrolyzing) (EC 6.3.5.5); carbamoyl-phosphate synthase (ammonia) (EC 6.3.4.16). Genes: carB (AWM72_08435, A0A109RF85)
  hydrogencarbonate + L-glutamine + 2 ATP + H2O = carbamoyl phosphate + L-glutamate + 2 ADP + phosphate + 2 H(+) [RHEA:18633]
  hydrogencarbonate + NH4(+) + 2 ATP = carbamoyl phosphate + 2 ADP + phosphate + 2 H(+) [RHEA:18029]

Sub-pathway: L-arginine from L-ornithine and carbamoyl phosphate
Step 2 of 3: argininosuccinate synthase (EC 6.3.4.5). Genes: argG (AWM72_05490, A0A0X8FBF6)
  L-citrulline + L-aspartate + ATP = 2-(N(omega)-L-arginino)succinate + AMP + diphosphate + H(+) [RHEA:10932]
Step 3 of 3: argininosuccinate lyase (EC 4.3.2.1). Genes: argH (AWM72_05485, A0A0X8FBF2)
  2-(N(omega)-L-arginino)succinate = fumarate + L-arginine [RHEA:24020]
